Organism: Salipiger mucosus DSM 16094. Proteins placed by automatic annotation (unreviewed entries).

Sub-pathway: succinyl-CoA from propanoyl-CoA
Step 1 of 3: propionyl-CoA carboxylase (EC 6.4.1.3). Genes: Salmuc_01122 (S9QUX0)
  propanoyl-CoA + hydrogencarbonate + ATP = (S)-methylmalonyl-CoA + ADP + phosphate + H(+) [RHEA:23720]

Pathway: propanoyl-CoA degradation (metabolic intermediate metabolism) in Salipiger mucosus DSM 16094.
